One subsystem of Gut microbiome atlas model msp_0819, a genome-scale metabolic model of Candidatus Gastranaerophilales bacterium HUM 2 / Candidatus Melainabacteria bacterium MEL.A1 (metagenomic species pangenome msp_0819): 138 reactions.
The model file names no subsystems; reactions are grouped by the subsystem or pathway that their identifiers have in BiGG, VMH, KEGG or MetaCyc, so a group may be only a fragment of its pathway.

- Cl- [boundary] <-> Cl- [cytosol]. t_Cl, no gene assigned.
- Sulfate [boundary] <-> Sulfate [cytosol]. t_Sulfate, no gene assigned.
- Cu2+ [boundary] <-> Cu2+ [cytosol]. t_Cu2+, no gene assigned.
- Mg [boundary] <-> Mg [cytosol]. t_Mg, no gene assigned.
- Ca2+ [boundary] <-> Ca2+ [cytosol]. t_Ca2+, no gene assigned.
- NH3 [boundary] <-> NH3 [cytosol]. t_NH3, no gene assigned.
- H2O [boundary] <-> H2O [cytosol]. t_H2O, no gene assigned.
- Biomass [boundary] <-> Biomass [cytosol]. t_Biomass, no gene assigned.
- Butyrate [boundary] <-> Butyrate [cytosol]. t_Butyrate, no gene assigned.
- D-Lactate [boundary] <-> D-Lactate [cytosol]. t_D-Lactate, no gene assigned.
- Ethanol [boundary] <-> Ethanol [cytosol]. t_Ethanol, no gene assigned.
- Formate [boundary] <-> Formate [cytosol]. t_Formate, no gene assigned.
- H2 [boundary] <-> H2 [cytosol]. t_H2, no gene assigned.
- L-Lactate [boundary] <-> L-Lactate [cytosol]. t_L-Lactate, no gene assigned.
- Phosphate [boundary] <-> Phosphate [cytosol]. t_Phosphate, no gene assigned.
- Propionate [boundary] <-> Propionate [cytosol]. t_Propionate, no gene assigned.
- O2 [boundary] <-> O2 [cytosol]. t_O2, no gene assigned.
- D-Glucose [boundary] <-> D-Glucose [cytosol]. t_D-Glucose, no gene assigned.
- CO2 [boundary] <-> CO2 [cytosol]. t_CO2, no gene assigned.
- Acetate [boundary] <-> Acetate [cytosol]. t_Acetate, no gene assigned.
- Succinate [boundary] <-> Succinate [cytosol]. t_Succinate, no gene assigned.
- H2S [boundary] <-> H2S [cytosol]. t_H2S, no gene assigned.
- Fe2+ [boundary] <-> Fe2+ [cytosol]. t_Fe2, no gene assigned.
- fe3 [boundary] <-> fe3 [cytosol]. t_fe3, no gene assigned.
- Acetaldehyde [boundary] <-> Acetaldehyde [cytosol]. t_Acetaldehyde, no gene assigned.
- Adenosine [boundary] <-> Adenosine [cytosol]. t_Adenosine, no gene assigned.
- AMP [boundary] <-> AMP [cytosol]. t_AMP, no gene assigned.
- Amylotriose [boundary] <-> Amylotriose [cytosol]. t_Amylotriose, no gene assigned.
- BIOT [boundary] <-> BIOT [cytosol]. t_BIOT, no gene assigned.
- Choline [boundary] <-> Choline [cytosol]. t_Choline, no gene assigned.
- Cytidine [boundary] <-> Cytidine [cytosol]. t_Cytidine, no gene assigned.
- Cytosine [boundary] <-> Cytosine [cytosol]. t_Cytosine, no gene assigned.
- D-Alanine [boundary] <-> D-Alanine [cytosol]. t_DAlanine, no gene assigned.
- Deoxyadenosine [boundary] <-> Deoxyadenosine [cytosol]. t_Deoxyadenosine, no gene assigned.
- Deoxycytidine [boundary] <-> Deoxycytidine [cytosol]. t_Deoxycytidine, no gene assigned.
- Deoxyguanosine [boundary] <-> Deoxyguanosine [cytosol]. t_Deoxyguanosine, no gene assigned.
- Deoxyinosine [boundary] <-> Deoxyinosine [cytosol]. t_Deoxyinosine, no gene assigned.
- Deoxyuridine [boundary] <-> Deoxyuridine [cytosol]. t_Deoxyuridine, no gene assigned.
- D-Ribose [boundary] <-> D-Ribose [cytosol]. t_DRibose, no gene assigned.
- Glycerol [boundary] <-> Glycerol [cytosol]. t_Glycerol, no gene assigned.
- GSH [boundary] <-> GSH [cytosol]. t_GSH, no gene assigned.
- Guanine [boundary] <-> Guanine [cytosol]. t_Guanine, no gene assigned.
- H2S2O3 [boundary] <-> H2S2O3 [cytosol]. t_H2S2O3, no gene assigned.
- Heme [boundary] <-> Heme [cytosol]. t_Heme, no gene assigned.
- Homocysteine [boundary] <-> Homocysteine [cytosol]. t_Homocysteine, no gene assigned.
- HYXN [boundary] <-> HYXN [cytosol]. t_HYXN, no gene assigned.
- Inosine [boundary] <-> Inosine [cytosol]. t_Inosine, no gene assigned.
- LACT [boundary] <-> LACT [cytosol]. t_LACT, no gene assigned.
- L-Alanine [boundary] <-> L-Alanine [cytosol]. t_LAlanine, no gene assigned.
- L-Arginine [boundary] <-> L-Arginine [cytosol]. t_LArginine, no gene assigned.
- L-Asparagine [boundary] <-> L-Asparagine [cytosol]. t_LAsparagine, no gene assigned.
- L-Aspartate [boundary] <-> L-Aspartate [cytosol]. t_LAspartate, no gene assigned.
- L-Cysteine [boundary] <-> L-Cysteine [cytosol]. t_LCysteine, no gene assigned.
- L-Glutamate [boundary] <-> L-Glutamate [cytosol]. t_LGlutamate, no gene assigned.
- L-Glutamine [boundary] <-> L-Glutamine [cytosol]. t_LGlutamine, no gene assigned.
- L-Histidine [boundary] <-> L-Histidine [cytosol]. t_LHistidine, no gene assigned.
- L-Inositol [boundary] <-> L-Inositol [cytosol]. t_LInositol, no gene assigned.
- L-Isoleucine [boundary] <-> L-Isoleucine [cytosol]. t_LIsoleucine, no gene assigned.
- L-Leucine [boundary] <-> L-Leucine [cytosol]. t_LLeucine, no gene assigned.
- L-Lysine [boundary] <-> L-Lysine [cytosol]. t_LLysine, no gene assigned.
- L-Methionine [boundary] <-> L-Methionine [cytosol]. t_LMethionine, no gene assigned.
- L-Phenylalanine [boundary] <-> L-Phenylalanine [cytosol]. t_LPhenylalanine, no gene assigned.
- L-Threonine [boundary] <-> L-Threonine [cytosol]. t_LThreonine, no gene assigned.
- L-Tryptophan [boundary] <-> L-Tryptophan [cytosol]. t_LTryptophan, no gene assigned.
- L-Tyrosine [boundary] <-> L-Tyrosine [cytosol]. t_LTyrosine, no gene assigned.
- L-Valine [boundary] <-> L-Valine [cytosol]. t_LValine, no gene assigned.
- Maltose [boundary] <-> Maltose [cytosol]. t_Maltose, no gene assigned.
- Niacin [boundary] <-> Niacin [cytosol]. t_Niacin, no gene assigned.
- Ornithine [boundary] <-> Ornithine [cytosol]. t_Ornithine, no gene assigned.
- PPi [boundary] <-> PPi [cytosol]. t_PPi, no gene assigned.
- XAN [boundary] <-> XAN [cytosol]. t_XAN, no gene assigned.
- (R)-3-Hydroxybutanoate [boundary] <-> (R)-3-Hydroxybutanoate [cytosol]. t_(R)3Hydroxybutanoate, no gene assigned.
- 5'-Deoxyadenosine [boundary] <-> 5'-Deoxyadenosine [cytosol]. t_5Deoxyadenosine, no gene assigned.
- Acetoacetate [boundary] <-> Acetoacetate [cytosol]. t_Acetoacetate, no gene assigned.
- Cys-Gly [boundary] <-> Cys-Gly [cytosol]. t_CysGly, no gene assigned.
- Glycine [boundary] <-> Glycine [cytosol]. t_Glycine, no gene assigned.
- Glycolaldehyde [boundary] <-> Glycolaldehyde [cytosol]. t_Glycolaldehyde, no gene assigned.
- L-Proline [boundary] <-> L-Proline [cytosol]. t_LProline, no gene assigned.
- Maltohexaose [boundary] <-> Maltohexaose [cytosol]. t_Maltohexaose, no gene assigned.
- Methanol [boundary] <-> Methanol [cytosol]. t_Methanol, no gene assigned.
- N-Acetyl-D-glucosamine [boundary] <-> N-Acetyl-D-glucosamine [cytosol]. t_NAcetylDglucosamine, no gene assigned.
- Putrescine [boundary] <-> Putrescine [cytosol]. t_Putrescine, no gene assigned.
- Riboflavin [boundary] <-> Riboflavin [cytosol]. t_Riboflavin, no gene assigned.
- Sorbitol [boundary] <-> Sorbitol [cytosol]. t_Sorbitol, no gene assigned.
- Spermidine [boundary] <-> Spermidine [cytosol]. t_Spermidine, no gene assigned.
- Sucrose [boundary] <-> Sucrose [cytosol]. t_Sucrose, no gene assigned.
- Thiamin [boundary] <-> Thiamin [cytosol]. t_Thiamin, no gene assigned.
- Thyminose [boundary] <-> Thyminose [cytosol]. t_Thyminose, no gene assigned.
- TRHL [boundary] <-> TRHL [cytosol]. t_TRHL, no gene assigned.
- Uracil [boundary] <-> Uracil [cytosol]. t_Uracil, no gene assigned.
- Uridine [boundary] <-> Uridine [cytosol]. t_Uridine, no gene assigned.
- Mn2+ [boundary] <-> Mn2+ [cytosol]. t_Mn2+, no gene assigned.
- Fumarate [boundary] <-> Fumarate [cytosol]. t_Fumarate, no gene assigned.
- Adenine [boundary] <-> Adenine [cytosol]. t_Adenine, no gene assigned.
- Nicotinamide [boundary] <-> Nicotinamide [cytosol]. t_Nicotinamide, no gene assigned.
- Co2+ [boundary] <-> Co2+ [cytosol]. t_Co2+, no gene assigned.
- D-Glutamate [boundary] <-> D-Glutamate [cytosol]. t_D-Glutamate, no gene assigned.
- Chorismate [boundary] <-> Chorismate [cytosol]. t_Chorismate, no gene assigned.
- Folate [boundary] <-> Folate [cytosol]. t_Folate, no gene assigned.
- N-Acetyl-D-mannosamine [boundary] <-> N-Acetyl-D-mannosamine [cytosol]. t_N-Acetyl-D-mannosamine, no gene assigned.
- Siroheme [boundary] <-> Siroheme [cytosol]. t_Siroheme, no gene assigned.
- Menaquinone 7 [boundary] <-> Menaquinone 7 [cytosol]. t_Menaquinone 7, no gene assigned.
- NADH [cytosol] + 5 H+ [cytosol] + Menaquinone 7 [cytosol] -> NAD [cytosol] + mql7 [cytosol] + 4 H+ [extracellularC]. NADH dehydrogenase (menaquinone-7 & 4 protons) (EC 1.6.5.3), no gene assigned.
- NADH [cytosol] + 3 H+ [cytosol] + Menaquinone 7 [cytosol] -> NAD [cytosol] + mql7 [cytosol] + 2 H+ [extracellularC]. NADH dehydrogenase (Menaquinone 7 & 2 protons), no gene assigned.
- 2-Demethylmenaquinone 8 [boundary] <-> 2-Demethylmenaquinone 8 [cytosol]. t_2-Demethylmenaquinone 8, no gene assigned.
- NADH [cytosol] + 2-Demethylmenaquinone 8 [cytosol] + H+ [extracellularC] -> NAD [cytosol] + 2-Demethylmenaquinol 8 [cytosol]. NADH dehydrogenase (demethylmenaquinone-8 & 3 protons) (periplasm) (EC 1.6.5.3), no gene assigned.
- NADH [cytosol] + 3.8 H+ [cytosol] + 2-Demethylmenaquinone 8 [cytosol] -> NAD [cytosol] + 2-Demethylmenaquinol 8 [cytosol] + 2.8 H+ [extracellularC]. NADH dehydrogenase (demethylmenaquinone-8 & 2.8 protons) (EC 1.6.5.3), no gene assigned.
- Menaquinone 8 [boundary] <-> Menaquinone 8 [cytosol]. t_Menaquinone 8, no gene assigned.
- NADH [cytosol] + 4 H+ [cytosol] + Menaquinone 8 [cytosol] -> NAD [cytosol] + Menaquinol 8 [cytosol] + 3 H+ [extracellularC]. NADH dehydrogenase (menaquinone-8 & 3 protons) (periplasm) (EC 1.6.5.3), no gene assigned.
- NADH [cytosol] + 3 H+ [cytosol] + Menaquinone 8 [cytosol] -> NAD [cytosol] + Menaquinol 8 [cytosol] + 2 H+ [extracellularC]. NADH dehydrogenase (menaquinone-8 & 2 protons) (EC 1.6.5.3), no gene assigned.
- Ubiquinone-8 [boundary] <-> Ubiquinone-8 [cytosol]. t_Ubiquinone-8, no gene assigned.
- 2-Oxobutyrate [boundary] <-> 2-Oxobutyrate [cytosol]. t_2-Oxobutyrate, no gene assigned.
- 3MOP [boundary] <-> 3MOP [cytosol]. t_3MOP, no gene assigned.
- ABEE [boundary] <-> ABEE [cytosol]. t_ABEE, no gene assigned.
- Neu5Ac [boundary] <-> Neu5Ac [cytosol]. t_Neu5Ac, no gene assigned.
- Glycerol-3-phosphate [boundary] <-> Glycerol-3-phosphate [cytosol]. t_Glycerol-3-phosphate, no gene assigned.
- H+ [boundary] <-> H+ [cytosol]. t_H+, no gene assigned.
- Nicotinamide ribonucleotide [boundary] <-> Nicotinamide ribonucleotide [cytosol]. t_Nicotinamide ribonucleotide, no gene assigned.
- PAN [boundary] <-> PAN [cytosol]. t_PAN, no gene assigned.
- Pyridoxal phosphate [boundary] <-> Pyridoxal phosphate [cytosol]. t_Pyridoxal phosphate, no gene assigned.
- Zn2+ [boundary] <-> Zn2+ [cytosol]. t_Zn2+, no gene assigned.
- 1,2-Diacyl-sn-glycerol dioctadecanoyl [boundary] <-> 1,2-Diacyl-sn-glycerol dioctadecanoyl [cytosol]. t_1,2-Diacyl-sn-glycerol dioctadecanoyl, no gene assigned.
- meso-2,6-Diaminopimelate [boundary] <-> meso-2,6-Diaminopimelate [cytosol]. t_meso-2,6-Diaminopimelate, no gene assigned.
- L-Serine [boundary] <-> L-Serine [cytosol]. t_L-Serine, no gene assigned.
- D-Fructose [boundary] <-> D-Fructose [cytosol]. t_D-Fructose, no gene assigned.
- D-Mannitol [boundary] <-> D-Mannitol [cytosol]. t_D-Mannitol, no gene assigned.
- beta D-Galactose [boundary] <-> beta D-Galactose [cytosol]. t_beta D-Galactose, no gene assigned.
- Starch [boundary] <-> Starch [cytosol]. t_Starch, no gene assigned.
- octanoate [boundary] <-> octanoate [cytosol]. t_octanoate, no gene assigned.
- Amylose [boundary] <-> Amylose [cytosol]. t_Amylose, no gene assigned.
- Isovaleric acid [boundary] <-> Isovaleric acid [cytosol]. t_Isovaleric_acid, no gene assigned.
- H2O2 [boundary] <-> H2O2 [cytosol]. t_H2O2, no gene assigned.
- NADH [cytosol] + 4 H+ [cytosol] + Ubiquinone-8 [cytosol] -> NAD [cytosol] + Ubiquinol-8 [cytosol] + 3 H+ [extracellularC]. NADH dehydrogenase (ubiquinone-8 & 3 protons) (periplasm) (EC 1.6.5.3), no gene assigned.
- QH2 [cytosol] -> Q [cytosol] + 2 H+ [extracellularC]. NADH:ubiquinone oxidoreductase (EC 1.6.5.3, 1.6.99.3), no gene assigned.
- NADH [cytosol] + 5 H+ [cytosol] + Ubiquinone-8 [cytosol] -> NAD [cytosol] + Ubiquinol-8 [cytosol] + 4 H+ [extracellularC]. NADH dehydrogenase (ubiquinone-8 & 4 protons) (EC 1.6.5.3), no gene assigned.
- NADH [cytosol] + 5 H+ [cytosol] + methylmenaquinone 7 [cytosol] -> NAD [cytosol] + methymenaquinol 7 [cytosol] + 4 H+ [extracellularC]. NADH dehydrogenase (methylmenaquinone-7 & 4 protons) (EC 1.6.5.3), no gene assigned.
- NADH [cytosol] + 4.5 H+ [cytosol] + Ubiquinone-8 [cytosol] -> NAD [cytosol] + Ubiquinol-8 [cytosol] + 3.5 H+ [extracellularC]. NADH dehydrogenase (ubiquinone-8 & 3.5 protons) (EC 1.6.5.3), no gene assigned.
- Sulfite [boundary] <-> Sulfite [cytosol]. t_Sulfite, no gene assigned.

Subsystem: Transport